Pathway: Terpenoid backbone biosynthesis - Clavibacter californiensis
KEGG pathway ccaf00900
Organism: Clavibacter californiensis (Prokaryotes > Bacteria > Actinomycetota > Clavibacter)
Derived from the reference map by orthology, which does not show that the pathway is active here.
Only part of this genome's gene assignments is listed here.
Class: Metabolism > Metabolism of terpenoids and polyketides

Terpenoids, also known as isoprenoids, are a large class of natural products consisting of isoprene (C5) units. There are two biosynthetic pathways, the mevalonate pathway and the non-mevalonate pathway or the MEP/DOXP pathway, for the terpenoid building blocks: isopentenyl diphosphate (IPP) and dimethylallyl diphosphate (DMAPP). The action of prenyltransferases then generates higher-order building blocks: geranyl diphosphate (GPP), farsenyl diphosphate (FPP), and geranylgeranyl diphosphate (GGPP), which are the precursors of monoterpenoids (C10), sesquiterpenoids (C15), and diterpenoids (C20), respectively. Condensation of these building blocks gives rise to the precursors of sterols (C30) and carotenoids (C40). The MEP/DOXP pathway is absent in higher animals and fungi, but in green plants the MEP/DOXP and mevalonate pathways co-exist in separate cellular compartments. The MEP/DOXP pathway, operating in the plastids, is responsible for the formation of essential oil monoterpenes and linalyl acetate, some sesquiterpenes, diterpenes, and carotenoids and phytol. The mevalonate pathway, operating in the cytosol, gives rise to triterpenes, sterols, and most sesquiterpenes.

C5 isoprenoid biosynthesis, non-mevalonate pathway (module M00096, complete in this genome):
Step 1: D-Glyceraldehyde 3-phosphate + Pyruvate <=> 1-Deoxy-D-xylulose 5-phosphate. Pyruvate + D-Glyceraldehyde 3-phosphate <=> 1-Deoxy-D-xylulose 5-phosphate + CO2 (R05636, EC 2.2.1.7). Catalysed by 1-deoxy-D-xylulose-5-phosphate synthase: dxs (FGD68_10730).
Step 2: 1-Deoxy-D-xylulose 5-phosphate => 2-C-Methyl-D-erythritol 4-phosphate. 2-C-Methyl-D-erythritol 4-phosphate + NADP+ <=> 1-Deoxy-D-xylulose 5-phosphate + NADPH + H+ (R05688, EC 1.1.1.267). Catalysed by 1-deoxy-D-xylulose-5-phosphate reductoisomerase: FGD68_13270.
Step 3: 2-C-Methyl-D-erythritol 4-phosphate => 4-(Cytidine 5'-diphospho)-2-C-methyl-D-erythritol. 2-C-Methyl-D-erythritol 4-phosphate + CTP <=> 4-(Cytidine 5'-diphospho)-2-C-methyl-D-erythritol + Diphosphate (R05633, EC 2.7.7.60). Catalysed by 2-C-methyl-D-erythritol 4-phosphate cytidylyltransferase / 2-C-methyl-D-erythritol 2,4-cyclodiphosphate synthase: ispD (FGD68_14735).
Step 4: 4-(Cytidine 5'-diphospho)-2-C-methyl-D-erythritol => 2-Phospho-4-(cytidine 5'-diphospho)-2-C-methyl-D-erythritol. 4-(Cytidine 5'-diphospho)-2-C-methyl-D-erythritol + ATP <=> 2-Phospho-4-(cytidine 5'-diphospho)-2-C-methyl-D-erythritol + ADP (R05634, EC 2.7.1.148). Catalysed by 4-diphosphocytidyl-2-C-methyl-D-erythritol kinase: FGD68_14145.
Step 5: 2-Phospho-4-(cytidine 5'-diphospho)-2-C-methyl-D-erythritol => 2-C-Methyl-D-erythritol 2,4-cyclodiphosphate. 2-Phospho-4-(cytidine 5'-diphospho)-2-C-methyl-D-erythritol <=> 2-C-Methyl-D-erythritol 2,4-cyclodiphosphate + CMP (R05637, EC 4.6.1.12). Catalysed by 2-C-methyl-D-erythritol 4-phosphate cytidylyltransferase / 2-C-methyl-D-erythritol 2,4-cyclodiphosphate synthase: ispD.
Step 6: 2-C-Methyl-D-erythritol 2,4-cyclodiphosphate => 1-Hydroxy-2-methyl-2-butenyl 4-diphosphate. 2-C-Methyl-D-erythritol 2,4-cyclodiphosphate + 2 Reduced ferredoxin <=> 1-Hydroxy-2-methyl-2-butenyl 4-diphosphate + H2O + 2 Oxidized ferredoxin (R08689, EC 1.17.7.1). Catalysed by (E)-4-hydroxy-3-methylbut-2-enyl-diphosphate synthase: ispG (FGD68_13250). Alternatively: 1-Hydroxy-2-methyl-2-butenyl 4-diphosphate + H2O + Oxidized flavodoxin <=> 2-C-Methyl-D-erythritol 2,4-cyclodiphosphate + Reduced flavodoxin (R10859, EC 1.17.7.3). Catalysed by (E)-4-hydroxy-3-methylbut-2-enyl-diphosphate synthase: ispG.
Step 7: 1-Hydroxy-2-methyl-2-butenyl 4-diphosphate => Isopentenyl diphosphate. 1-Hydroxy-2-methyl-2-butenyl 4-diphosphate + 2 Reduced ferredoxin + 2 H+ <=> Isopentenyl diphosphate + 2 Oxidized ferredoxin + H2O (R05884, EC 1.17.7.4). Catalysed by 4-hydroxy-3-methylbut-2-en-1-yl diphosphate reductase: FGD68_13555.
Step 8: Isopentenyl diphosphate <=> Dimethylallyl diphosphate (R01123, EC 5.3.3.2). Catalysed by isopentenyl-diphosphate Delta-isomerase: idi (FGD68_01680).

C10-C20 isoprenoid biosynthesis, bacteria (module M00364, complete in this genome):
Step 1: Dimethylallyl diphosphate + Isopentenyl diphosphate => Geranyl diphosphate. Dimethylallyl diphosphate + Isopentenyl diphosphate <=> Diphosphate + Geranyl diphosphate (R01658, EC 2.5.1.1). Catalysed by geranylgeranyl diphosphate synthase, type I: FGD68_11820; geranylgeranyl diphosphate synthase, type II: FGD68_01675.
Step 2: Geranyl diphosphate + Isopentenyl diphosphate => trans,trans-Farnesyl diphosphate. Geranyl diphosphate + Isopentenyl diphosphate <=> Diphosphate + trans,trans-Farnesyl diphosphate (R02003, EC 2.5.1.10). Catalysed by geranylgeranyl diphosphate synthase, type I: FGD68_11820; geranylgeranyl diphosphate synthase, type II: FGD68_01675.
Step 3: trans,trans-Farnesyl diphosphate + Isopentenyl diphosphate => Geranylgeranyl diphosphate. trans,trans-Farnesyl diphosphate + Isopentenyl diphosphate <=> Diphosphate + Geranylgeranyl diphosphate (R02061, EC 2.5.1.29). Catalysed by geranylgeranyl diphosphate synthase, type I: FGD68_11820; geranylgeranyl diphosphate synthase, type II: FGD68_01675.

Further reactions:
* Geranyl diphosphate + Isopentenyl diphosphate => 2-cis,6-trans-Farnesyl diphosphate. Geranyl diphosphate + Isopentenyl diphosphate <=> 2-cis,6-trans-Farnesyl diphosphate + Diphosphate (R08528, EC 2.5.1.68). Catalysed by short-chain Z-isoprenyl diphosphate synthase: FGD68_13590.
* 1-Hydroxy-2-methyl-2-butenyl 4-diphosphate => Dimethylallyl diphosphate. Dimethylallyl diphosphate + 2 Oxidized ferredoxin + H2O <=> 1-Hydroxy-2-methyl-2-butenyl 4-diphosphate + 2 Reduced ferredoxin + 2 H+ (R08210, EC 1.17.7.4). Catalysed by 4-hydroxy-3-methylbut-2-en-1-yl diphosphate reductase: FGD68_13555.
* trans,trans-Farnesyl diphosphate => di-trans,poly-cis-Undecaprenyl diphosphate. trans,trans-Farnesyl diphosphate + 8 Isopentenyl diphosphate <=> di-trans,poly-cis-Undecaprenyl diphosphate + 8 Diphosphate (R06447, EC 2.5.1.31). Catalysed by undecaprenyl diphosphate synthase: FGD68_10295.

Modules complete in this genome:
* C10-C20 isoprenoid biosynthesis, bacteria (M00364)
* C10-C20 isoprenoid biosynthesis, archaea (M00365)
* C5 isoprenoid biosynthesis, non-mevalonate pathway (M00096)
